Aminoacyl-tRNA biosynthesis - Moniliophthora roreri
KEGG pathway mrr00970
Organism: Moniliophthora roreri (Eukaryotes > Fungi > Basidiomycetes > Agaricomycetes)
Projected from a reference pathway through KEGG orthologs, so not all of it need apply to this organism.
Class: Genetic Information Processing > Translation

Reactions
* L-Tyrosine => L-Tyrosyl-tRNA(Tyr). ATP + L-Tyrosine + tRNA(Tyr) <=> AMP + Diphosphate + L-Tyrosyl-tRNA(Tyr) (R02918, EC 6.1.1.1). Catalysed by tyrosyl-tRNA synthetase: Moror_262, Moror_6294.
* L-Alanine => L-Alanyl-tRNA. ATP + L-Alanine + tRNA(Ala) <=> AMP + Diphosphate + L-Alanyl-tRNA (R03038, EC 6.1.1.7). Catalysed by alanyl-tRNA synthetase: Moror_8988.
* L-Arginine => L-Arginyl-tRNA(Arg). ATP + L-Arginine + tRNA(Arg) <=> AMP + Diphosphate + L-Arginyl-tRNA(Arg) (R03646, EC 6.1.1.19). Catalysed by arginyl-tRNA synthetase: Moror_8211.
* L-Asparagine => L-Asparaginyl-tRNA(Asn). ATP + L-Asparagine + tRNA(Asn) <=> AMP + Diphosphate + L-Asparaginyl-tRNA(Asn) (R03648, EC 6.1.1.22). Catalysed by asparaginyl-tRNA synthetase: Moror_17860, Moror_11475.
* L-Asparaginyl-tRNA(Asn) => L-Aspartyl-tRNA(Asn). L-Asparaginyl-tRNA(Asn) + L-Glutamate + Orthophosphate + ADP <=> L-Aspartyl-tRNA(Asn) + L-Glutamine + ATP + H2O (R04212, EC 6.3.5.6). Catalysed by aspartyl-tRNA(Asn)/glutamyl-tRNA(Gln) amidotransferase subunit A: Moror_13776; aspartyl-tRNA(Asn)/glutamyl-tRNA(Gln) amidotransferase subunit B: Moror_6291.
* L-Cysteine => L-Cysteinyl-tRNA(Cys). ATP + L-Cysteine + tRNA(Cys) <=> AMP + Diphosphate + L-Cysteinyl-tRNA(Cys) (R03650, EC 6.1.1.16). Catalysed by cysteinyl-tRNA synthetase: Moror_1786.
* L-Glutamine => Glutaminyl-tRNA. ATP + L-Glutamine + tRNA(Gln) <=> AMP + Diphosphate + Glutaminyl-tRNA (R03652, EC 6.1.1.18). Catalysed by glutaminyl-tRNA synthetase: Moror_8086.
* Glutaminyl-tRNA => L-Glutamyl-tRNA(Gln). Glutaminyl-tRNA + L-Glutamate + Orthophosphate + ADP <=> L-Glutamyl-tRNA(Gln) + L-Glutamine + ATP + H2O (R03905, EC 6.3.5.7). Catalysed by aspartyl-tRNA(Asn)/glutamyl-tRNA(Gln) amidotransferase subunit A: Moror_13776; aspartyl-tRNA(Asn)/glutamyl-tRNA(Gln) amidotransferase subunit B: Moror_6291.
* Glycine => Glycyl-tRNA(Gly). ATP + Glycine + tRNA(Gly) <=> AMP + Diphosphate + Glycyl-tRNA(Gly) (R03654, EC 6.1.1.14). Catalysed by glycyl-tRNA synthetase: Moror_2507.
* L-Histidine => L-Histidyl-tRNA(His). ATP + L-Histidine + tRNA(His) <=> AMP + Diphosphate + L-Histidyl-tRNA(His) (R03655, EC 6.1.1.21). Catalysed by histidyl-tRNA synthetase: Moror_1531.
* L-Isoleucine => L-Isoleucyl-tRNA(Ile). ATP + L-Isoleucine + tRNA(Ile) <=> AMP + Diphosphate + L-Isoleucyl-tRNA(Ile) (R03656, EC 6.1.1.5). Catalysed by isoleucyl-tRNA synthetase: Moror_6765, Moror_10600.
* L-Leucine => L-Leucyl-tRNA. ATP + L-Leucine + tRNA(Leu) <=> AMP + Diphosphate + L-Leucyl-tRNA (R03657, EC 6.1.1.4). Catalysed by leucyl-tRNA synthetase: Moror_790.
* L-Lysine => L-Lysyl-tRNA. ATP + L-Lysine + tRNA(Lys) <=> AMP + Diphosphate + L-Lysyl-tRNA (R03658, EC 6.1.1.6). Catalysed by lysyl-tRNA synthetase, class II: Moror_780.
* L-Methionine => L-Methionyl-tRNA. ATP + L-Methionine + tRNA(Met) <=> AMP + Diphosphate + L-Methionyl-tRNA (R03659, EC 6.1.1.10). Catalysed by methionyl-tRNA synthetase: Moror_14312, Moror_7745.
* L-Methionyl-tRNA + 10-Formyltetrahydrofolate <=> Tetrahydrofolate + N-Formylmethionyl-tRNA (R03940, EC 2.1.2.9). Catalysed by methionyl-tRNA formyltransferase: Moror_7706.
* L-Phenylalanine => L-Phenylalanyl-tRNA(Phe). ATP + L-Phenylalanine + tRNA(Phe) <=> AMP + Diphosphate + L-Phenylalanyl-tRNA(Phe) (R03660, EC 6.1.1.20). Catalysed by phenylalanyl-tRNA synthetase alpha chain: Moror_8052, Moror_6558; phenylalanyl-tRNA synthetase beta chain: Moror_7462.
* L-Proline => L-Prolyl-tRNA(Pro). ATP + L-Proline + tRNA(Pro) <=> AMP + Diphosphate + L-Prolyl-tRNA(Pro) (R03661, EC 6.1.1.15). Catalysed by prolyl-tRNA synthetase: Moror_10601.
* L-Serine => L-Seryl-tRNA(Ser). ATP + L-Serine + tRNA(Ser) <=> AMP + Diphosphate + L-Seryl-tRNA(Ser) (R03662, EC 6.1.1.11). Catalysed by seryl-tRNA synthetase: Moror_401, Moror_10658.
* L-Threonine => L-Threonyl-tRNA(Thr). ATP + L-Threonine + tRNA(Thr) <=> AMP + Diphosphate + L-Threonyl-tRNA(Thr) (R03663, EC 6.1.1.3). Catalysed by threonyl-tRNA synthetase: Moror_3600.
* L-Tryptophan => L-Tryptophanyl-tRNA(Trp). ATP + L-Tryptophan + tRNA(Trp) <=> AMP + Diphosphate + L-Tryptophanyl-tRNA(Trp) (R03664, EC 6.1.1.2). Catalysed by tryptophanyl-tRNA synthetase: Moror_14832, Moror_8266.
* L-Valine => L-Valyl-tRNA(Val). ATP + L-Valine + tRNA(Val) <=> AMP + Diphosphate + L-Valyl-tRNA(Val) (R03665, EC 6.1.1.9). Catalysed by valyl-tRNA synthetase: Moror_2169.
* L-Aspartate => L-Aspartyl-tRNA(Asp). tRNA(Asp) + L-Aspartate + ATP <=> L-Aspartyl-tRNA(Asp) + Diphosphate + AMP (R05577, EC 6.1.1.12). Catalysed by aspartyl-tRNA synthetase: Moror_17675; aspartyl-tRNA synthetase: Moror_15260; ergosteryl-3beta-O-L-aspartate synthase: Moror_5228.
* L-Glutamate => L-Glutamyl-tRNA(Glu). tRNA(Glu) + L-Glutamate + ATP <=> L-Glutamyl-tRNA(Glu) + Diphosphate + AMP (R05578, EC 6.1.1.17). Catalysed by glutamyl-tRNA synthetase: Moror_16769, Moror_5808.
* L-Serine => L-Seryl-tRNA(Sec). ATP + L-Serine + tRNA(Sec) <=> AMP + Diphosphate + L-Seryl-tRNA(Sec) (R08218, EC 6.1.1.11). Catalysed by seryl-tRNA synthetase: Moror_401, Moror_10658.
